Organism: Coffea canephora
Source: MapMan bin assignment (PLAZA 5.0)

Genes assigned to this bin (1):
- Cc07_g02730

MapMan bin: Protein modification > glycosylation > N-linked glycosylation > complex N-glycan maturation > class-II alpha-mannosidase II
Identifier: 18.1.1.6.4
Parent bin: Protein modification > glycosylation > N-linked glycosylation > complex N-glycan maturation
